DTTP biosynthesis in Bifidobacterium parmae

Class: Pyrimidine metabolism. Proteins placed by automatic annotation (unreviewed entries).

Member: thymidylate synthase (EC 2.1.1.45). Genes: thyA (Uis4E_0047, A0A2N5J680)
  dUMP + (6R)-5,10-methylene-5,6,7,8-tetrahydrofolate = 7,8-dihydrofolate + dTMP [RHEA:12104]
